Selenocysteinyl-tRNA(Sec) biosynthesis in Knoellia koreensis

Class: Aminoacyl-tRNA biosynthesis. Proteins placed by automatic annotation (unreviewed entries).

Sub-pathway: L-seryl-tRNA(Sec) from L-serine and tRNA(Sec)
Step 1 of 1: serine--tRNA ligase (EC 6.1.1.11). Genes: serS (HJG52_15500, A0A849HJE9)
  tRNA(Sec) + L-serine + ATP = L-seryl-tRNA(Sec) + AMP + diphosphate + H(+) [RHEA:42580]
  tRNA(Ser) + L-serine + ATP = L-seryl-tRNA(Ser) + AMP + diphosphate + H(+) [RHEA:12292]

Sub-pathway: selenocysteinyl-tRNA(Sec) from L-seryl-tRNA(Sec) (bacterial route)
Step 1 of 1: L-seryl-tRNA(Sec) selenium transferase (EC 2.9.1.1). Genes: selA (HJG52_19510, A0A849HE31)
  L-seryl-tRNA(Sec) + selenophosphate + H(+) = L-selenocysteinyl-tRNA(Sec) + phosphate [RHEA:22728]
